One subsystem of EMBL GEMs Oceanobacillus limi IBRC M 10780, a genome-scale metabolic model of Oceanobacillus limi IBRC M 10780: 12 reactions and 14 genes.
The model file names no subsystems; reactions are grouped by the subsystem or pathway that their identifiers have in BiGG, VMH, KEGG or MetaCyc, so a group may be only a fragment of its pathway.

1. 1-(5-phosphoribosyl)-5-[(5-phosphoribosylamino)methylideneamino)imidazole-4-carboxamide isomerase, EC 5.3.1.16
   1-(5-Phosphoribosyl)-5-[(5-phosphoribosylamino)methylideneamino]imidazole-4-carboxamide ⇌ 5-[(5-phospho-1-deoxyribulos-1-ylamino)methylideneamino]-1-(5-phosphoribosyl)imidazole-4-carboxamide  (cytosol)
   Genes: WP_090867826.1

2. Imidazole-glycerol-3-phosphate synthase, EC 4.1.3.-
   L-Glutamine + 5-[(5-phospho-1-deoxyribulos-1-ylamino)methylideneamino]-1-(5-phosphoribosyl)imidazole-4-carboxamide → 5-Amino-1-(5-Phospho-D-ribosyl)imidazole-4-carboxamide + D-erythro-1-(Imidazol-4-yl)glycerol 3-phosphate + L-Glutamate + H+  (cytosol)
   Genes: WP_090867828.1 or (WP_090867824.1 and WP_090867828.1)

3. Imidazoleglycerol-phosphate dehydratase, EC 4.2.1.19
   D-erythro-1-(Imidazol-4-yl)glycerol 3-phosphate → H2O + 3-(Imidazol-4-yl)-2-oxopropyl phosphate  (cytosol)
   Genes: WP_090867822.1

4. Histidinol-phosphate transaminase, EC 2.6.1.9
   L-Glutamate + 3-(Imidazol-4-yl)-2-oxopropyl phosphate → 2-Oxoglutarate + L-Histidinol phosphate  (cytosol)
   Genes: WP_090867832.1

5. Histidinol-phosphatase, EC 3.1.3.15
   H2O + L-Histidinol phosphate → L-Histidinol + Phosphate  (cytosol)
   Genes: WP_090867813.1

6. Histidinol dehydrogenase, EC 1.1.1.23
   H2O + L-Histidinol + 2 Nicotinamide adenine dinucleotide → 3 H+ + L-Histidine + 2 Nicotinamide adenine dinucleotide - reduced  (cytosol)
   Genes: WP_090867819.1

7. Histidase r, EC 4.3.1.3
   L-Histidine → Ammonium + Urocanate  (cytosol)
   Genes: WP_090870945.1

8. Urocanase, EC 4.2.1.49
   H2O + Urocanate → 4-Imidazolone-5-propanoate  (cytosol)
   Genes: WP_090870947.1

9. Imidazolonepropionase, EC 3.5.2.7
   H2O + 4-Imidazolone-5-propanoate → H+ + N-Formimidoyl-L-glutamate  (cytosol)
   Genes: WP_090867637.1 or WP_090871275.1

10. Phosphoribosylpyrophosphate synthetase, EC 2.7.6.1
   ATP + Alpha-D-Ribose 5-phosphate ⇌ AMP + H+ + 5-Phospho-alpha-D-ribose 1-diphosphate  (cytosol)
   Genes: WP_090872766.1

11. ATP phosphoribosyltransferase, EC 2.4.2.17
   ATP + 5-Phospho-alpha-D-ribose 1-diphosphate → Diphosphate + 1-(5-Phosphoribosyl)-ATP  (cytosol)
   Genes: WP_090867817.1

12. Phosphoribosyl-ATP pyrophosphatase, EC 3.6.1.31
   H2O + 1-(5-Phosphoribosyl)-ATP → H+ + Diphosphate + 1-(5-Phosphoribosyl)-AMP  (cytosol)
   Genes: WP_090867830.1

Genes: WP_090867817.1, WP_090870945.1, WP_090867819.1, WP_090867813.1, WP_090867832.1, WP_090867828.1, WP_090867824.1, WP_090867822.1, WP_090867637.1, WP_090871275.1, WP_090867830.1, WP_090867826.1, WP_090872766.1, WP_090870947.1

Subsystem: Histidine metabolism